A KEGG organism pathway
Organism: Pandoraea oxalativorans (Prokaryotes > Bacteria > Betaproteobacteria > Pandoraea)
Genes are placed on KEGG's reference pathway by orthology. The organism may not use every step.

[Reactions]
Chloroacetaldehyde => Chloroacetic acid. Chloroacetaldehyde + NAD+ + H2O <=> Chloroacetic acid + NADH + H+ (R05286, EC 1.2.1.3). Catalysed by aldehyde dehydrogenase (NAD+): MB84_11100, MB84_15770, MB84_21890.
Chloroacetic acid => Glycolate. Chloroacetic acid + H2O <=> Glycolate + Hydrochloric acid (R05287, EC 3.8.1.2). Catalysed by 2-haloacid dehalogenase: MB84_24675, MB84_17250.
trans-3-Chloro-2-propene-1-ol => trans-3-Chloroallyl aldehyde. trans-3-Chloro-2-propene-1-ol + NAD+ <=> trans-3-Chloroallyl aldehyde + NADH + H+ (R05233, EC 1.1.1.1). Catalysed by S-(hydroxymethyl)glutathione dehydrogenase / alcohol dehydrogenase: MB84_00480; alcohol dehydrogenase: MB84_02220.
trans-3-Chloroallyl aldehyde => trans-3-Chloroacrylic acid. trans-3-Chloroallyl aldehyde + H2O <=> trans-3-Chloroacrylic acid + 2 H+ (R05237, EC 1.2.1.3). Catalysed by aldehyde dehydrogenase (NAD+): MB84_11100, MB84_15770, MB84_21890.
cis-3-Chloro-2-propene-1-ol => cis-3-Chloroallyl aldehyde. cis-3-Chloro-2-propene-1-ol + NAD+ <=> cis-3-Chloroallyl aldehyde + NADH + H+ (R05234, EC 1.1.1.1). Catalysed by S-(hydroxymethyl)glutathione dehydrogenase / alcohol dehydrogenase: MB84_00480; alcohol dehydrogenase: MB84_02220.
cis-3-Chloroallyl aldehyde => cis-3-Chloroacrylic acid. cis-3-Chloroallyl aldehyde + H2O <=> cis-3-Chloroacrylic acid + 2 H+ (R05238, EC 1.2.1.3). Catalysed by aldehyde dehydrogenase (NAD+): MB84_11100, MB84_15770, MB84_21890.

This pathway is Chloroalkane and chloroalkene degradation - Pandoraea oxalativorans.
KEGG pathway pox00625
Class: Metabolism > Xenobiotics biodegradation and metabolism
